Organism: Hordeum vulgare

Inferred computationally, by protein orthology, from the curated rice pathway; names of forms and residue numbers follow that pathway's proteins.

Steps, following the curated links (steps without a link are placed after those that make their inputs):

Reaction 1: L-Glu converts to NAcGlu
Equation: L-Glu + Ac-CoA → NAcGlu + CoA-SH
Compartment: plastid stroma
Enzyme or catalyst: HORVU.MOREX.r3.7HG0678210, L-glutamate N-acetyltransferase activity, acting on acetyl-CoA as donor (EC 2.3.1.1)
Where:
  L-Glu = L-glutamate(1-)
  Ac-CoA = acetyl-CoA(4-)
  NAcGlu = N-acetyl-L-glutamic acid
  CoA-SH = coenzyme A(4-)
Followed by: step 2

Reaction 2: Conversion of NAcGlu to N-acetylglutamyl phosphate
Equation: NAcGlu + ATP → N-acetylglutamyl-phosphate + ADP
Compartment: plastid stroma
Enzyme or catalyst: Acetylglutamate kinase, acetylglutamate kinase activity (EC 2.7.2.8)
Where:
  N-acetylglutamyl-phosphate = N-acetyl-L-gamma-glutamyl phosphate
  Acetylglutamate kinase = any of LOC123402445, LOC123427570
Followed by: step 3

Reaction 3: Conversion of N-acetylglutamyl phosphate to N-acetyl-L-glutamate-5-semialdehyde
Equation: N-acetylglutamyl-phosphate + NADPH → N-acetyl-L-glutamate 5-semialdehyde + NADP+ + Pi
Compartment: plastid stroma
Enzyme or catalyst: LOC123447797, N-acetyl-gamma-glutamyl-phosphate reductase (NADP+) activity (EC 1.2.1.38)
Where:
  N-acetyl-L-glutamate 5-semialdehyde = 2-acetamido-5-oxopentanoic acid
Followed by: step 4

Reaction 4: Conversion of L-Glu to N-acetyl-L-ornithine
Equation: L-Glu + N-acetyl-L-glutamate 5-semialdehyde → N-acetyl-L-ornithine + 2OG
Compartment: plastid stroma
Enzyme or catalyst: LOC123415038, aspartate-semialdehyde dehydrogenase (NADP+) activity (EC 1.2.1.11)
Where:
  N-acetyl-L-ornithine = N(2)-acetyl-L-ornithine
  2OG = 2-oxoglutarate(2-)
Followed by: step 5
Leads on, in another pathway, to: Synthesis of L-Ornithine catalyzed by deacetylase

Reaction 5: Synthesis of L-Ornithine catalyzed by acetyltransferase
Equation: N-acetyl-L-ornithine + L-Glu → L-Orn + NAcGlu
Compartment: plastid stroma
Enzyme or catalyst: LOC123448990, L-glutamate N-acetyltransferase activity, acting on acetyl-L-ornithine as donor (EC 2.3.1.35)
Where:
  L-Orn = L-ornithinium(1+)
Followed by: step 6
Leads on, in another pathway, to: ornithine carbamoyltransferase; Conversion of L-Ornithine to L-citrulline; ornithine carbamoyltransferase (L-ornithine to L-citrulline)

Reaction 6: Ornithine carbamoyltransferase
Equation: L-Orn + CAP → L-Cit + Pi
Compartment: plastid stroma
Where:
  CAP = carbamoyl phosphate
  L-Cit = L-citrulline zwitterion

Reaction 7: Conversion of L-citrulline to L-argininosuccinate
Equation: L-Asp + L-Cit + ATP → N-(L-Arginino)succinate + PPi + adenosine 5'-monophosphate
Compartment: plastid stroma
Enzyme or catalyst: LOC123442236, argininosuccinate synthase activity (EC 6.3.4.5)
Where:
  L-Asp = L-aspartate(1-)
  N-(L-Arginino)succinate = (N(omega)-L-arginino)succinate(1-)
Follows, from another pathway: Conversion of L-Ornithine to L-citrulline

Members (7): HORVU.MOREX.r3.7HG0678210, LOC123402445, LOC123415038, LOC123427570, LOC123442236, LOC123447797, LOC123448990

Pathway: Arginine biosynthesis II (acetyl cycle)
Plant Reactome R-HVU-1119622; GO: obsolete L-arginine biosynthetic process via ornithine (GO:0042450)

Parent pathway: Amino acid biosynthesis